Organism: Aquilegia coerulea
Source: PlantRegMap
Method: promoter scan with the factor's binding motif, no further support

Genes with the motif in their promoter (191):
Aqcoe2G238100, Aqcoe4G239400, Aqcoe2G015200, Aqcoe2G105100, Aqcoe1G064600, Aqcoe5G387300, Aqcoe1G225700, Aqcoe1G297300, Aqcoe6G310100, Aqcoe3G378400, Aqcoe1G264900, Aqcoe5G143200, Aqcoe5G111900, Aqcoe6G232200, Aqcoe1G499800, Aqcoe1G471300, Aqcoe4G240400, Aqcoe1G020900, Aqcoe5G370300, Aqcoe1G095900, Aqcoe5G041600, Aqcoe5G068600, Aqcoe6G013300, Aqcoe7G037400, Aqcoe2G394600,
Aqcoe3G233200, Aqcoe1G004200, Aqcoe1G057800, Aqcoe3G316100, Aqcoe6G278100, Aqcoe3G258800, Aqcoe7G170000, Aqcoe1G132300, Aqcoe2G416200, Aqcoe7G229900, Aqcoe2G395100, Aqcoe1G308500, Aqcoe4G284100, Aqcoe7G173800, Aqcoe3G209000, Aqcoe5G041500, Aqcoe5G129200, Aqcoe5G100400, Aqcoe1G456800, Aqcoe2G228900, Aqcoe1G004600, Aqcoe5G211700, Aqcoe0536s0001, Aqcoe1G047500, Aqcoe1G237700,
Aqcoe4G123900, Aqcoe4G054500, Aqcoe6G136100, Aqcoe5G082700, Aqcoe7G141700, Aqcoe1G047600, Aqcoe5G032400, Aqcoe4G103500, Aqcoe7G173500, Aqcoe1G037400, Aqcoe2G385000, Aqcoe1G412500, Aqcoe2G402800, Aqcoe4G094200, Aqcoe1G456900, Aqcoe6G263100, Aqcoe1G328100, Aqcoe7G032600, Aqcoe5G350500, Aqcoe4G197700, Aqcoe5G105700, Aqcoe2G238000, Aqcoe3G285800, Aqcoe4G015600, Aqcoe1G025300,
Aqcoe6G313800, Aqcoe3G116800, Aqcoe6G098700, Aqcoe2G019600, Aqcoe4G040700, Aqcoe3G335400, Aqcoe3G239900, Aqcoe5G374500, Aqcoe5G031500, Aqcoe1G028300, Aqcoe2G060900, Aqcoe3G299400, Aqcoe7G222300, Aqcoe7G170100, Aqcoe7G298600, Aqcoe6G071500, Aqcoe1G123800, Aqcoe3G300700, Aqcoe4G083100, Aqcoe7G032500, Aqcoe7G087600, Aqcoe1G132400, Aqcoe1G024300, Aqcoe7G397500, Aqcoe2G409500,
Aqcoe6G077100, Aqcoe3G058000, Aqcoe1G018700, Aqcoe1G339300, Aqcoe1G054800, Aqcoe6G056200, Aqcoe2G156500, Aqcoe2G286700, Aqcoe1G089600, Aqcoe4G261400, Aqcoe3G037000, Aqcoe3G184800, Aqcoe3G119900, Aqcoe1G011200, Aqcoe1G089500, Aqcoe3G335500, Aqcoe2G318800, Aqcoe7G242200, Aqcoe5G031400, Aqcoe6G190500, Aqcoe3G225700, Aqcoe7G232800, Aqcoe4G170300, Aqcoe1G008100, Aqcoe7G090600,
Aqcoe1G008500, Aqcoe5G296400, Aqcoe4G067500, Aqcoe7G371600, Aqcoe2G192400, Aqcoe5G245600, Aqcoe7G396800, Aqcoe1G085700, Aqcoe4G298500, Aqcoe2G426400, Aqcoe5G440500, Aqcoe6G163900, Aqcoe1G009600, Aqcoe7G149200, Aqcoe1G135800, Aqcoe0467s0001, Aqcoe1G031200, Aqcoe2G041500, Aqcoe2G209100, Aqcoe7G336300, Aqcoe5G117300, Aqcoe7G335900, Aqcoe7G164400, Aqcoe6G078800, Aqcoe6G141800,
Aqcoe2G355900, Aqcoe5G119100, Aqcoe2G290500, Aqcoe5G256400, Aqcoe1G025200, Aqcoe7G291400, Aqcoe5G222000, Aqcoe2G375000, Aqcoe5G225200, Aqcoe2G026100, Aqcoe2G198100, Aqcoe6G087800, Aqcoe3G437400, Aqcoe2G414500, Aqcoe4G159300, Aqcoe5G010000, Aqcoe2G086800, Aqcoe6G322300, Aqcoe1G500000, Aqcoe1G326800, Aqcoe3G374200, Aqcoe1G377000, Aqcoe1G447100, Aqcoe1G060300, Aqcoe5G047200,
Aqcoe1G431300, Aqcoe5G031300, Aqcoe5G008900, Aqcoe3G220900, Aqcoe1G011800, Aqcoe2G035200, Aqcoe2G415100, Aqcoe5G115400, Aqcoe2G130800, Aqcoe6G201900, Aqcoe7G019700, Aqcoe7G137700, Aqcoe7G081300, Aqcoe3G091500, Aqcoe1G059400, Aqcoe1G429500

Regulon: Aqcoe1G177900 targets
